Organism: Gynuella sunshinyii YC6258, genome GCF_000940805.1 (Gammaproteobacteria); 1 of 1 orthologous groups of one pathway present.

- Eda, 2-keto-3-deoxy-6-phosphogluconate aldolase (COG0800; EC 4.1.2.14): YC6258_RS05110 (WP_044616083.1, 210 aa), YC6258_RS13070 (WP_044617378.1, 212 aa)

Pathway or system: Entner-Doudoroff pathway.
